CHTF18: predicted functional interactions
Reactome functional interaction network. Organism: Homo sapiens.

CHTF18 has a predicted functional interaction (classifier score) with CHAF1A (0.89), DDX11 (0.90), DNA2 (0.88), LIG1 (0.94), ORC1 (0.89), ORC4 (0.93), PCNA (0.94), POLD1 (0.95), POLD2 (0.89), POLE (0.98), POLE2 (0.89), RFC1 (0.98), RPA1 (0.95), RPA2 (0.93).